A KEGG organism pathway
Organism: Massilia forsythiae (Prokaryotes > Bacteria > Betaproteobacteria > Massilia)
Projected from a reference pathway through KEGG orthologs, so not all of it need apply to this organism.

[Reaction sequence 1]
1. Acetyl-CoA + Oxaloacetate <=> Citrate. Citrate + CoA <=> Acetyl-CoA + H2O + Oxaloacetate (R00351, EC 2.3.3.1, 2.3.3.5). Catalysed by citrate synthase: gltA (HH212_15255); 2-methylcitrate synthase: prpC (HH212_00715).
2. Citrate <=> Isocitrate. Citrate <=> cis-Aconitate + H2O (R01325, EC 4.2.1.3). Catalysed by aconitate hydratase: acnA (HH212_15205). Then: Isocitrate <=> cis-Aconitate + H2O (R01900, EC 4.2.1.3). Catalysed by aconitate hydratase: acnA. Alternatively: Citrate <=> Isocitrate (R01324, EC 4.2.1.3). Catalysed by aconitate hydratase: acnA.
3. Isocitrate => 2-Oxoglutarate. Isocitrate + NADP+ <=> Oxalosuccinate + NADPH + H+ (R01899, EC 1.1.1.42). Catalysed by isocitrate dehydrogenase: icd (HH212_00765), HH212_08290. Then: Oxalosuccinate <=> 2-Oxoglutarate + CO2 (R00268, EC 1.1.1.42). Catalysed by isocitrate dehydrogenase: icd, HH212_08290. Alternatively: Isocitrate + NADP+ <=> 2-Oxoglutarate + CO2 + NADPH + H+ (R00267, EC 1.1.1.42). Catalysed by isocitrate dehydrogenase: icd, HH212_08290.
4. 2-Oxoglutarate + Enzyme N6-(lipoyl)lysine => [Dihydrolipoyllysine-residue succinyltransferase] S-succinyldihydrolipoyllysine. 2-Oxoglutarate + Thiamin diphosphate <=> 3-Carboxy-1-hydroxypropyl-ThPP + CO2 (R00621, EC 1.2.4.2). Catalysed by 2-oxoglutarate dehydrogenase E1 component: HH212_15355. Then: 3-Carboxy-1-hydroxypropyl-ThPP + Enzyme N6-(lipoyl)lysine <=> [Dihydrolipoyllysine-residue succinyltransferase] S-succinyldihydrolipoyllysine + Thiamin diphosphate (R03316, EC 1.2.4.2). Catalysed by 2-oxoglutarate dehydrogenase E1 component: HH212_15355. Alternatively: 2-Oxoglutarate + Enzyme N6-(lipoyl)lysine <=> [Dihydrolipoyllysine-residue succinyltransferase] S-succinyldihydrolipoyllysine + CO2 (R01700, EC 1.2.4.2). Catalysed by 2-oxoglutarate dehydrogenase E1 component: HH212_15355.
5. [Dihydrolipoyllysine-residue succinyltransferase] S-succinyldihydrolipoyllysine <=> Succinyl-CoA + Enzyme N6-(dihydrolipoyl)lysine. Succinyl-CoA + Enzyme N6-(dihydrolipoyl)lysine <=> CoA + [Dihydrolipoyllysine-residue succinyltransferase] S-succinyldihydrolipoyllysine (R02570, EC 2.3.1.61). Catalysed by 2-oxoglutarate dehydrogenase E2 component (dihydrolipoamide succinyltransferase): odhB (HH212_15360).
6. Enzyme N6-(dihydrolipoyl)lysine <=> Enzyme N6-(lipoyl)lysine. Enzyme N6-(dihydrolipoyl)lysine + NAD+ <=> Enzyme N6-(lipoyl)lysine + NADH + H+ (R07618, EC 1.8.1.4). Catalysed by dihydrolipoyl dehydrogenase: lpdA (HH212_12890), lpdA (HH212_15370), HH212_21105, HH212_08915.
7. Succinyl-CoA <=> Succinate. ATP + Succinate + CoA <=> ADP + Orthophosphate + Succinyl-CoA (R00405, EC 6.2.1.5). Catalysed by succinyl-CoA synthetase alpha subunit: sucD (HH212_10695); succinyl-CoA synthetase beta subunit: sucC (HH212_10690).
8. Succinate <=> Fumarate. Quinone + Succinate <=> Hydroquinone + Fumarate (R02164, EC 1.3.5.1). Catalysed by succinate dehydrogenase flavoprotein subunit: HH212_15240; succinate dehydrogenase iron-sulfur subunit: HH212_15245; succinate dehydrogenase cytochrome b subunit: sdhC (HH212_15230); succinate dehydrogenase membrane anchor subunit: sdhD (HH212_15235).
9. Fumarate <=> (S)-Malate. (S)-Malate <=> Fumarate + H2O (R01082, EC 4.2.1.2). Catalysed by fumarate hydratase, class I: HH212_02170; fumarate hydratase, class II: fumC (HH212_01425).
10. (S)-Malate <=> Oxaloacetate. (S)-Malate + NAD+ <=> Oxaloacetate + NADH + H+ (R00342, EC 1.1.1.37). Catalysed by malate dehydrogenase: HH212_15220, HH212_26800.

[Reaction sequence 2]
1. Pyruvate + Thiamin diphosphate => 2-(alpha-Hydroxyethyl)thiamine diphosphate. Pyruvate + Thiamin diphosphate <=> 2-(alpha-Hydroxyethyl)thiamine diphosphate + CO2 (R00014, EC 1.2.4.1). Catalysed by pyruvate dehydrogenase E1 component: aceE (HH212_12880).
2. 2-(alpha-Hydroxyethyl)thiamine diphosphate + Enzyme N6-(lipoyl)lysine <=> [Dihydrolipoyllysine-residue acetyltransferase] S-acetyldihydrolipoyllysine + Thiamin diphosphate (R03270, EC 1.2.4.1). Catalysed by pyruvate dehydrogenase E1 component: aceE.
3. [Dihydrolipoyllysine-residue acetyltransferase] S-acetyldihydrolipoyllysine <=> Acetyl-CoA + Enzyme N6-(dihydrolipoyl)lysine. Acetyl-CoA + Enzyme N6-(dihydrolipoyl)lysine <=> CoA + [Dihydrolipoyllysine-residue acetyltransferase] S-acetyldihydrolipoyllysine (R02569, EC 2.3.1.12). Catalysed by pyruvate dehydrogenase E2 component (dihydrolipoyllysine-residue acetyltransferase): aceF (HH212_12885).
Alternative to steps 1-3: Pyruvate => Acetyl-CoA. Pyruvate + CoA + NAD+ <=> Acetyl-CoA + CO2 + NADH + H+ (R00209, EC 1.2.1.104). Catalysed by pyruvate dehydrogenase E1 component: aceE; dihydrolipoyl dehydrogenase: lpdA, HH212_21105, HH212_08915; pyruvate dehydrogenase E2 component (dihydrolipoyllysine-residue acetyltransferase): aceF.
4. Enzyme N6-(dihydrolipoyl)lysine <=> Enzyme N6-(lipoyl)lysine. Reaction R07618 (lpdA, HH212_21105, HH212_08915), as in step 6 of reaction sequence 1.

[Further reactions]
Oxaloacetate => Phosphoenolpyruvate. GTP + Oxaloacetate <=> GDP + Phosphoenolpyruvate + CO2 (R00431, EC 4.1.1.32). Catalysed by phosphoenolpyruvate carboxykinase (GTP): HH212_09170.
Oxaloacetate => Phosphoenolpyruvate. ITP + Oxaloacetate <=> IDP + Phosphoenolpyruvate + CO2 (R00726, EC 4.1.1.32). Catalysed by phosphoenolpyruvate carboxykinase (GTP): HH212_09170.

[Compounds on the reference map, across all species]
Pyruvate; Acetyl-CoA; 2-Oxoglutarate; Oxaloacetate; Succinate; Thiamin diphosphate; Phosphoenolpyruvate; Succinyl-CoA; Fumarate; (S)-Malate; Citrate; Isocitrate; cis-Aconitate; 2-(alpha-Hydroxyethyl)thiamine diphosphate; Oxalosuccinate; 3-Carboxy-1-hydroxypropyl-ThPP; Enzyme N6-(lipoyl)lysine; Enzyme N6-(dihydrolipoyl)lysine; [Dihydrolipoyllysine-residue succinyltransferase] S-succinyldihydrolipoyllysine; [Dihydrolipoyllysine-residue acetyltransferase] S-acetyldihydrolipoyllysine

This pathway is Citrate cycle (TCA cycle) - Massilia forsythiae.
KEGG pathway mfy00020
Class: Metabolism > Carbohydrate metabolism

The citrate cycle (TCA cycle, Krebs cycle) is an important aerobic pathway for the final steps of the oxidation of carbohydrates and fatty acids. The cycle starts with acetyl-CoA, the activated form of acetate, derived from glycolysis and pyruvate oxidation for carbohydrates and from beta oxidation of fatty acids. The two-carbon acetyl group in acetyl-CoA is transferred to the four-carbon compound of oxaloacetate to form the six-carbon compound of citrate. In a series of reactions two carbons in citrate are oxidized to CO2 and the reaction pathway supplies NADH for use in the oxidative phosphorylation and other metabolic processes. The pathway also supplies important precursor metabolites including 2-oxoglutarate. At the end of the cycle the remaining four-carbon part is transformed back to oxaloacetate. According to the genome sequence data, many organisms seem to lack genes for the full cycle, but contain genes for specific segments.

[Modules complete in this genome]
Citrate cycle, first carbon oxidation, oxaloacetate => 2-oxoglutarate (M00010)
Citrate cycle, second carbon oxidation, 2-oxoglutarate => oxaloacetate (M00011)
Gluconeogenesis, oxaloacetate => fructose-6P (M00003)
Citrate cycle (TCA cycle, Krebs cycle) (M00009)
Pyruvate oxidation, pyruvate => acetyl-CoA (M00307)
Methylcitrate cycle (M00982)

[Related pathways]
Glycolysis / Gluconeogenesis; Ascorbate and aldarate metabolism; Fatty acid biosynthesis; Fatty acid degradation; Oxidative phosphorylation; Arginine biosynthesis; Alanine, aspartate and glutamate metabolism; Valine, leucine and isoleucine degradation; Tyrosine metabolism; D-Amino acid metabolism; Glyoxylate and dicarboxylate metabolism
